Organism: Oryza alta
Source: MapMan bin assignment (PLAZA 5.0)

Genes assigned to this bin (2):
- GWHGAZTO079031
- GWHGAZTO029346

MapMan bin: DNA damage response > interstrand crosslink (ICL) repair > repair factor (SNM)
Identifier: 14.8.1
Parent bin: DNA damage response > interstrand crosslink (ICL) repair
